Ubiquinone biosynthesis in Acinetobacter defluvii

Class: Cofactor biosynthesis. Proteins placed by automatic annotation (unreviewed entries).

Member: 4-hydroxybenzoate polyprenyltransferase (EC 2.5.1.39). Genes: ubiA (DJ533_13565, A0A2S2FF14)
  all-trans-octaprenyl diphosphate + 4-hydroxybenzoate = 4-hydroxy-3-(all-trans-octaprenyl)benzoate + diphosphate [RHEA:27782]
Member: 2-methoxy-6-polyprenyl-1,4-benzoquinol methylase (EC 2.1.1.201); demethylmenaquinone methyltransferase (EC 2.1.1.163). Genes: ubiE (DJ533_04485, A0A2S2FAA6)
  a 2-methoxy-6-(all-trans-polyprenyl)benzene-1,4-diol + S-adenosyl-L-methionine = a 5-methoxy-2-methyl-3-(all-trans-polyprenyl)benzene-1,4-diol + S-adenosyl-L-homocysteine + H(+) [RHEA:28286]
  a 2-demethylmenaquinol + S-adenosyl-L-methionine = a menaquinol + S-adenosyl-L-homocysteine + H(+) [RHEA:42640]
Member: 3-demethylubiquinol 3-O-methyltransferase (EC 2.1.1.64); 2-polyprenyl-6-hydroxyphenol methylase (EC 2.1.1.222). Genes: ubiG (DJ533_18235, A0A2S2FHB2)
  a 3-demethylubiquinol + S-adenosyl-L-methionine = a ubiquinol + S-adenosyl-L-homocysteine + H(+) [RHEA:44380]
  a 3-(all-trans-polyprenyl)benzene-1,2-diol + S-adenosyl-L-methionine = a 2-methoxy-6-(all-trans-polyprenyl)phenol + S-adenosyl-L-homocysteine + H(+) [RHEA:31411]
Member: 3-demethoxyubiquinol 3-hydroxylase (EC 1.14.99.60). Genes: coq7 (DJ533_08010, A0A2S2FC90)
  a 5-methoxy-2-methyl-3-(all-trans-polyprenyl)benzene-1,4-diol + AH2 + O2 = a 3-demethylubiquinol + A + H2O [RHEA:50908]
Other members. Genes: ubiH (DJ533_14245, A0A2S2FF97), DJ533_14240 (A0A2S2FFT0)
